Organism: Populus trichocarpa
Source: PlantGSEA

Genes (5):
- Potri.006G153900
- Potri.002G249700
- Potri.017G028800
- Potri.018G070000
- Potri.007G129800

Gene set: KEGG_ASPARAGINYL-TRNA_SYNTHETASE
asparaginyl-tRNA synthetase
